# RNA processing > RNA homeostasis > Exosome complex > EXO9 core complex > component RRP40

Organism: Glycine max
Source: MapMan bin assignment (MapMan store resource 533)

Genes assigned to this bin (3):
- LOC100778661 (putative exosome complex component rrp40)
- LOC100791930 (putative exosome complex component rrp40)
- LOC100809941 (putative exosome complex component rrp40-like)

Identifier: 16.4.2.1.1
Parent bin: RNA processing > RNA homeostasis > Exosome complex > EXO9 core complex
